Vitamin B6 metabolism - Clostridium gasigenes
KEGG pathway cgas00750
Organism: Clostridium gasigenes (Prokaryotes > Bacteria > Clostridia > Clostridium)
The steps and any description are KEGG's general ones. This genome's genes are matched to them by orthology.
Class: Metabolism > Metabolism of cofactors and vitamins

Reactions
D-Ribose 5-phosphate + D-Glyceraldehyde 3-phosphate + L-Glutamine => Pyridoxal phosphate. D-Ribose 5-phosphate + D-Glyceraldehyde 3-phosphate + L-Glutamine <=> Pyridoxal phosphate + L-Glutamate + 3 H2O + Orthophosphate (R10089, EC 4.3.3.6). Catalysed by pyridoxal 5'-phosphate synthase pdxS subunit: pdxS (J1C67_07025); pyridoxal 5'-phosphate synthase pdxT subunit: pdxT (J1C67_07020).
O-Phospho-4-hydroxy-L-threonine => 4-Hydroxy-L-threonine. O-Phospho-4-hydroxy-L-threonine + H2O <=> 4-Hydroxy-L-threonine + Orthophosphate (R05086, EC 4.2.3.1). Catalysed by threonine synthase: J1C67_00770.
Pyridoxal => Pyridoxal phosphate. ATP + Pyridoxal <=> ADP + Pyridoxal phosphate (R00174, EC 2.7.1.35). Catalysed by pyridoxine kinase: J1C67_15005, J1C67_15075.
Pyridoxine => Pyridoxine phosphate. ATP + Pyridoxine <=> ADP + Pyridoxine phosphate (R01909, EC 2.7.1.35). Catalysed by pyridoxine kinase: J1C67_15005, J1C67_15075.
Pyridoxamine => Pyridoxamine phosphate. ATP + Pyridoxamine <=> ADP + Pyridoxamine phosphate (R02493, EC 2.7.1.35). Catalysed by pyridoxine kinase: J1C67_15005, J1C67_15075.

Modules complete in this genome
Pyridoxal phosphate biosynthesis, R5P + glyceraldehyde-3P + glutamine => pyridoxal-P (M00916)
